UMP biosynthesis via salvage pathway in Actinomadura spongiicola

Class: Pyrimidine metabolism. Proteins placed by automatic annotation (unreviewed entries).

Sub-pathway: UMP from uracil
Step 1 of 1: uracil phosphoribosyltransferase (EC 2.4.2.9). Genes: upp (D0T12_01130, A0A372GNE9)
  UMP + diphosphate = 5-phospho-alpha-D-ribose 1-diphosphate + uracil [RHEA:13017]
